One subsystem of EMBL GEMs Sphingopyxis granuli TFA, a genome-scale metabolic model of Sphingopyxis granuli TFA: 5 reactions and 4 genes.
The model file names no subsystems; reactions are grouped by the subsystem or pathway that their identifiers have in BiGG, VMH, KEGG or MetaCyc, so a group may be only a fragment of its pathway.

1. Acetyl CoA C acyltransferase  decanoyl CoA, EC 2.3.1.16
   Acetyl-CoA + Decanoyl CoA <-> 3-Oxododecanoyl-CoA + Coenzyme A  (cytosol)
   Genes: WP_021244044.1

2. Acetyl CoA C acyltransferase  dodecanoyl CoA
   Acetyl-CoA + Dodecanoyl CoA n C120CoA <-> 3-Oxotetradecanoyl-CoA + Coenzyme A  (cytosol)
   Genes: WP_021244044.1

3. Acyl CoA dehydrogenase  2 methylbutnoyl CoA, EC 1.3.99.2
   O2 + 2 2-Methylbutanoyl-CoA -> 2 H2O + 2 Trans-2-Methylbut-2-enoyl-CoA  (cytosol)
   Genes: WP_021244053.1 or WP_067185001.1

4. Acyl CoA dehydrogenase  decanoyl CoA, EC 1.1.1, 1.3.99.3
   Nicotinamide adenine dinucleotide + Decanoyl CoA <-> Trans-Dec-2-enoyl-CoA + H+ + Nicotinamide adenine dinucleotide - reduced  (cytosol)
   Genes: WP_067187219.1

5. Acyl CoA dehydrogenase  dodecanoyl CoA
   Nicotinamide adenine dinucleotide + Dodecanoyl CoA n C120CoA <-> H+ + Nicotinamide adenine dinucleotide - reduced + Trans Dodec 2 enoyl CoA  (cytosol)
   Genes: WP_067187219.1

Subsystem: Lipids